Glycerol degradation via glycerol kinase pathway in Rheinheimera tangshanensis

Class: Polyol metabolism. Proteins placed by automatic annotation (unreviewed entries).

Sub-pathway: sn-glycerol 3-phosphate from glycerol
Step 1 of 1: glycerol kinase (EC 2.7.1.30). Genes: glpK (FU839_09230, A0A5C8LYM3)
  glycerol + ATP = sn-glycerol 3-phosphate + ADP + H(+) [RHEA:21644]
